MapMan bin: Coenzyme metabolism > chlorophyll metabolism > chlorophyll biosynthesis > magnesium-chelatase complex > component CHLD
Species: Oryza sativa Kitaake
Database: MapMan bin assignment (PLAZA 5.0)
Identifier: 7.13.1.1.1
Parent bin: Coenzyme metabolism > chlorophyll metabolism > chlorophyll biosynthesis > magnesium-chelatase complex

Genes assigned to this bin (1):
- OsKitaake03g386400
